MapMan bin: RNA biosynthesis > RNA polymerase II-dependent transcription > transcription co-activation > MEDIATOR complex > head module > component MED6
Species: Musa acuminata
Database: MapMan bin assignment (PLAZA 5.0)
Identifier: 15.3.4.4.1.1
Parent bin: RNA biosynthesis > RNA polymerase II-dependent transcription > transcription co-activation > MEDIATOR complex > head module

Genes assigned to this bin (1):
- Ma05_g25380
